One subsystem of 16bestgem Dictyota dichotoma MALE, a genome-scale metabolic model of Dictyota dichotoma: 4 reactions and 11 genes.

- L-kynurenine + dioxygen + NADPH + H+ → 3-hydroxy-L-kynurenine + H2O + NADP+ in the cytosol. Kynurenine 3-monooxygenase, encoded by (D_dichotoma_M_contig1158_1289_1 and D_dichotoma_M_contig1345_2613_1 and D_dichotoma_M_contig1158_1290_1) or (D_dichotoma_M_contig470_14686_1) or (D_dichotoma_M_contig2251_7549_1) or (D_dichotoma_M_contig273_9434_1) or (D_dichotoma_M_contig273_9436_1) or (D_dichotoma_M_contig723_18119_1) or (D_dichotoma_M_contig349_11839_1) or (D_dichotoma_M_contig723_18120_1).
- 4-(2-aminophenyl)-2,4-dioxobutanoate → kynurenate + H2O + H+ in the cytosol. rxn02467, no gene assigned.
- 4-(2-amino-3-hydroxyphenyl)-2,4-dioxobutanoate → xanthurenate + H2O in the cytosol. rxn02780, no gene assigned.
- L-tryptophan + dioxygen → N-Formyl-L-kynurenine in the cytosol. D-tryptophan:oxygen 2,3-oxidoreductase (decyclizing), encoded by D_dichotoma_M_contig955_20271_1.

Subsystem: L-tryptophan degradation XI (mammalian, via kynurenine)